A KEGG organism pathway
Organism: Rhinolophus ferrumequinum (greater horseshoe bat) (Eukaryotes > Animals > Mammals > Chiroptera)
Genes are placed on KEGG's reference pathway by orthology. The organism may not use every step.

## Interactions and regulation (reference wiring, genes placed by orthology)
- RFNG/MFNG/LFNG activates and inhibits NOTCH1 group (NOTCH1, NOTCH2, NOTCH3, NOTCH4).
- NOTCH1 group activates DTX3L group (DTX3L, DTX3, DTX4, DTX1, DTX2).
- NOTCH1 group is linked to RBPJ/RBPJL via Notch intracellular domain.
- RBPJ/RBPJL induces expression of HES1/HES5, PTCRA, HEY1/HEYL/HEY2 and NRARP.
- RBPJ/RBPJL binds SNW1.
- DLL1/DLL3/DLL4 activates NOTCH1 group.
- JAG1/JAG2 activates and inhibits NOTCH1 group.
- ADAM17 activates NOTCH1 group.
- NUMBL/NUMB inhibits NOTCH1 group.
- ITCH inhibits NOTCH1 group by ubiquitination.
- The complex of APH1A/APH1B + PSEN1/PSEN2 + PSENEN + NCSTN activates NOTCH1 group.
- The complex of CREBBP group (CREBBP, EP300, KAT2A, KAT2B) + MAML2/MAML1/MAML3 activates RBPJ/RBPJL.
- DVL1/DVL2/DVL3 inhibits NOTCH1 group.
- SPEN inhibits RBPJ/RBPJL.
- The complex of HDAC1/HDAC2 + CTBP1/CTBP2 inhibits RBPJ/RBPJL.
- HES1 inhibits RBPJ/RBPJL.
- The complex of HDAC1/HDAC2 + TLE1 group (TLE1, TLE7, TLE3, TLE6, TLE2, TLE4) inhibits RBPJ/RBPJL.
- The complex of HDAC1/HDAC2 + CIRSR + NCOR2 inhibits RBPJ/RBPJL.
- NRARP inhibits RBPJ/RBPJL.
- ATXN1/ATXN1L inhibits RBPJ/RBPJL.

## Genes
- DLL1 (117019076): LOW QUALITY PROTEIN: delta-like protein 1 [K06051]
- DLL3 (117035045): delta-like protein 3 [K06051]
- DLL4 (117024150): delta-like protein 4 [K06051]
- JAG1 (117015988): protein jagged-1 [K06052]
- JAG2 (117023754): protein jagged-2 isoform X1 [K21635]
- RFNG (117014026): beta-1,3-N-acetylglucosaminyltransferase radical fringe isoform X1 [K05948; EC 2.4.1.222]
- MFNG (117029352): beta-1,3-N-acetylglucosaminyltransferase manic fringe [K05948; EC 2.4.1.222]
- LFNG (117016784): beta-1,3-N-acetylglucosaminyltransferase lunatic fringe [K05948; EC 2.4.1.222]
- NOTCH1 (117031936): neurogenic locus notch homolog protein 1 [K02599]
- NOTCH2 (117014380): neurogenic locus notch homolog protein 2 [K20994]
- NOTCH3 (117038037): LOW QUALITY PROTEIN: neurogenic locus notch homolog protein 3 [K20995]
- NOTCH4 (117020739): neurogenic locus notch homolog protein 4 isoform X1 [K20996]
- RBPJ (117022159): recombining binding protein suppressor of hairless isoform X1 [K06053]
- RBPJL (117015637): recombining binding protein suppressor of hairless-like protein [K06053]
- HES1 (117031731): transcription factor HES-1 [K06054]
- HES5 (117027380): transcription factor HES-5 [K06055]
- HEY1 (117033983): hairy/enhancer-of-split related with YRPW motif protein 1 [K09091]
- HEYL (117027638): hairy/enhancer-of-split related with YRPW motif-like protein isoform X1 [K09091]
- HEY2 (117020863): hairy/enhancer-of-split related with YRPW motif protein 2 isoform X1 [K09091]
- PTCRA (117018956): pre T-cell antigen receptor alpha [K06056]
- NRARP (117032109): notch-regulated ankyrin repeat-containing protein [K26480]
- DVL1 (117026749): segment polarity protein dishevelled homolog DVL-1 isoform X1 [K02353]
- DVL2 (117012844): segment polarity protein dishevelled homolog DVL-2 isoform X1 [K02353]
- DVL3 (117037434): segment polarity protein dishevelled homolog DVL-3 isoform X1 [K02353]
- NUMBL (117035073): numb-like protein isoform X1 [K06057]
- NUMB (117024001): LOW QUALITY PROTEIN: protein numb homolog [K06057]
- ITCH (117016192): E3 ubiquitin-protein ligase Itchy homolog isoform X1 [K05632; EC 2.3.2.26]
- DTX3L (117034030): E3 ubiquitin-protein ligase DTX3L [K06058; EC 2.3.2.27]
- DTX3 (117029269): probable E3 ubiquitin-protein ligase DTX3 isoform X1 [K06058; EC 2.3.2.27]
- DTX4 (117030042): E3 ubiquitin-protein ligase DTX4 [K06058; EC 2.3.2.27]
- DTX1 (117017454): E3 ubiquitin-protein ligase DTX1 [K06058; EC 2.3.2.27]
- DTX2 (117024885): probable E3 ubiquitin-protein ligase DTX2 isoform X1 [K06058; EC 2.3.2.27]
- ADAM17 (117032918): disintegrin and metalloproteinase domain-containing protein 17 [K06059; EC 3.4.24.86]
- PSEN1 (117023253): presenilin-1 isoform X1 [K04505; EC 3.4.23.-]
- PSEN2 (117018604): presenilin-2 isoform X1 [K04522; EC 3.4.23.-]
- PSENEN (117034992): gamma-secretase subunit PEN-2 [K06170]
- NCSTN (117015173): nicastrin isoform X1 [K06171]
- APH1A (117015007): gamma-secretase subunit APH-1A [K06172]
- APH1B (117023094): gamma-secretase subunit APH-1B [K06172]
- MAML2 (117030551): mastermind-like protein 2 [K06061]
- MAML1 (117016651): mastermind-like protein 1 isoform X1 [K06061]
- MAML3 (117037806): mastermind-like protein 3 isoform X1 [K06061]
- CREBBP (117019455): CREB-binding protein isoform X1 [K04498; EC 2.3.1.48]
- EP300 (117028155): histone acetyltransferase p300 [K04498; EC 2.3.1.48]
- KAT2A (117013110): histone acetyltransferase KAT2A isoform X1 [K06062; EC 2.3.1.48]
- KAT2B (117036954): histone acetyltransferase KAT2B [K06062; EC 2.3.1.48]
- SNW1 (117022904): LOW QUALITY PROTEIN: SNW domain-containing protein 1 [K06063]
- CTBP1 (117022200): C-terminal-binding protein 1 isoform X1 [K04496; EC 1.1.1.428]
- CTBP2 (117036232): C-terminal-binding protein 2 isoform X1 [K04496; EC 1.1.1.428]
- TLE1 (117032095): transducin-like enhancer protein 1 isoform X1 [K04497]
- TLE7 (117035471): LOW QUALITY PROTEIN: transducin-like enhancer protein 7 [K04497]
- TLE3 (117023363): transducin-like enhancer protein 3 isoform X1 [K04497]
- TLE6 (117037544): transducin-like enhancer protein 6 [K04497]
- TLE2 (117037710): transducin-like enhancer protein 2 isoform X1 [K04497]
- TLE4 (117032005): transducin-like enhancer protein 4 isoform X1 [K04497]
- NCOR2 (117017883): nuclear receptor corepressor 2 isoform X1 [K06065]
- CIRSR (117025494): corepressor interacting with RBPJ 1 [K06066]
- SPEN (117027148): msx2-interacting protein isoform X1 [K25100]
- HDAC1 (117027584): histone deacetylase 1 [K06067; EC 3.5.1.98]
- HDAC2 (117020431): histone deacetylase 2 [K06067; EC 3.5.1.98]
- ATXN1 (117026653): ataxin-1 [K23616]
- ATXN1L (117034564): ataxin-1-like [K23616]

## Compounds on the reference map, across all species
Notch intracellular domain

Name of this pathway: Notch signaling pathway - Rhinolophus ferrumequinum (greater horseshoe bat)
KEGG pathway rfq04330
Class: Environmental Information Processing > Signal transduction

The Notch signaling pathway is an evolutionarily conserved, intercellular signaling mechanism essential for proper embryonic development in all metazoan organisms in the Animal kingdom. The Notch proteins (Notch1-Notch4 in vertebrates) are single-pass receptors that are activated by the Delta (or Delta-like) and Jagged/Serrate families of membrane-bound ligands. They are transported to the plasma membrane as cleaved, but otherwise intact polypeptides. Interaction with ligand leads to two additional proteolytic cleavages that liberate the Notch intracellular domain (NICD) from the plasma membrane. The NICD translocates to the nucleus, where it forms a complex with the DNA binding protein CSL, displacing a histone deacetylase (HDAc)-co-repressor (CoR) complex from CSL. Components of an activation complex, such as MAML1 and histone acetyltransferases (HATs), are recruited to the NICD-CSL complex, leading to the transcriptional activation of Notch target genes.

## Related pathways
- MAPK signaling pathway
